Organism: Pseudosulfitobacter pseudonitzschiae. Proteins placed by automatic annotation (unreviewed entries).

Sub-pathway: L-homocysteine from S-adenosyl-L-homocysteine
Step 1 of 1: adenosylhomocysteinase (EC 3.13.2.1). Genes: ahcY (SUH3_09985, A0A073J571), ahcY (SULPSESMR1_03219, A0A221K4R9)
  S-adenosyl-L-homocysteine + H2O = L-homocysteine + adenosine [RHEA:21708]

Pathway: L-homocysteine biosynthesis (amino-acid biosynthesis) in Pseudosulfitobacter pseudonitzschiae.
